# Solute transport > carrier-mediated transport > MFS superfamily > N-acetylglucosamine transporter (NGT)

Organism: Olea europaea
Source: MapMan bin assignment (PLAZA 5.0)

Genes assigned to this bin (2):
- Oeu017361.2
- Oeu017360.1

Identifier: 24.2.2.11
Parent bin: Solute transport > carrier-mediated transport > MFS superfamily
